Organism: Cucumis sativus. PlantSEED functional roles with their genes and reactions; genes were assigned by protein similarity to curated Arabidopsis enzymes.

Ethanolamine kinase (EC 2.7.1.82)
  genes: Cucsa.365770.1
  ATP + Aminoethanol <=> ADP + H+ + Phosphoethanolamine
Ethanolamine-phosphate cytidylyltransferase (EC 2.7.7.14)
  genes: Cucsa.281820.1, Cucsa.177150.1
  CTP + H+ + Phosphoethanolamine <=> PPi + CDPethanolamine
Ethanolaminephosphotransferase (EC 2.7.8.1)
  genes: Cucsa.325500.1, Cucsa.284180.1, Cucsa.292600.1, Cucsa.159350.1
  CDPethanolamine + 1,2-Diacyl-sn-glycerol <=> CMP + H+ + L-1-PHOSPHATIDYL-ETHANOLAMINE
Phosphatidylserine decarboxylase (EC 4.1.1.65)
  genes: Cucsa.301720.1, Cucsa.345820.1, Cucsa.031400.1
  H+ + L-1-PHOSPHATIDYL-SERINE <=> CO2 + L-1-PHOSPHATIDYL-ETHANOLAMINE

PlantSEED subsystem: Phosphatidylethanolamine biosynthesis.
Class: Lipids
MetaCyc pathways covered: phosphatidylethanolamine biosynthesis I; phosphatidylethanolamine biosynthesis II